EMBL GEMs Paracoccus homiensis DSM 17862: Transport
Organism: Paracoccus homiensis DSM 17862
63 reactions and 78 genes.
The model file names no subsystems; reactions are grouped by the subsystem or pathway that their identifiers have in BiGG, VMH, KEGG or MetaCyc, so a group may be only a fragment of its pathway.

1. 2 Phosphoglycolate transport inout via proton symport
   H+ [extracellular space] + 2-Phosphoglycolate [extracellular space] ⇌ 2-Phosphoglycolate [cytosol] + H+ [cytosol]

2. 3  AMP transport inout via proton symport
   3'-AMP [extracellular space] + H+ [extracellular space] ⇌ H+ [cytosol] + 3'-AMP [cytosol]

3. 3  CMP transport in via proton symport
   3'-cmp [extracellular space] + H+ [extracellular space] ⇌ H+ [cytosol] + 3'-cmp [cytosol]

4. Guanosine 3  phsophate transport inout via proton symport
   3'-GMP [extracellular space] + H+ [extracellular space] ⇌ H+ [cytosol] + 3'-GMP [cytosol]

5. 3  UMP transport in via proton symport
   3'-UMP [extracellular space] + H+ [extracellular space] ⇌ H+ [cytosol] + 3'-UMP [cytosol]

6. L asparagine reversible transport via proton symport
   L-Asparagine [extracellular space] + H+ [extracellular space] ⇌ L-Asparagine [cytosol] + H+ [cytosol]

7. Butanesulfonate transport via ABC system
   ATP [cytosol] + H2O [cytosol] + Butanesulfonate [extracellular space] → ADP [cytosol] + H+ [cytosol] + Phosphate [cytosol] + Butanesulfonate [cytosol]
   Genes: WP_090735798.1 and WP_090738245.1 and WP_090738249.1

8. Cadminum transport out via antiport
   Cadmium [cytosol] + H+ [extracellular space] + Potassium [extracellular space] → H+ [cytosol] + Potassium [cytosol] + Cadmium [extracellular space]
   Genes: WP_090735052.1

9. Choline transport via ABC system
   ATP [cytosol] + H2O [cytosol] + Choline [extracellular space] → ADP [cytosol] + Choline [cytosol] + H+ [cytosol] + Phosphate [cytosol]
   Genes: WP_090736741.1 and WP_090736744.1 and WP_090736747.1 and WP_090736860.1

10. Citrate transport in via Ni complex
   Citrate [extracellular space] + H+ [extracellular space] + Nickel [extracellular space] → Citrate [cytosol] + H+ [cytosol] + Nickel [cytosol]

11. Copper export via ATPase, EC 3.6.3.4
   ATP [cytosol] + Cu2+ [cytosol] + H2O [cytosol] → ADP [cytosol] + H+ [cytosol] + Phosphate [cytosol] + Cu2+ [extracellular space]
   Genes: WP_090736094.1

12. D-alanine transport via proton symport
   D-Alanine [extracellular space] + H+ [extracellular space] ⇌ D-Alanine [cytosol] + H+ [cytosol]
   Genes: WP_090731733.1 or WP_090733160.1

13. Dextrin transport in via proton symport
   H+ [extracellular space] + Dextrin [extracellular space] → H+ [cytosol] + Dextrin [cytosol]

14. D-serine transport via proton symport
   H+ [extracellular space] + D-Serine [extracellular space] ⇌ H+ [cytosol] + D-Serine [cytosol]
   Genes: WP_090731733.1

15. Ethanesulfonate transport via ABC system
   ATP [cytosol] + H2O [cytosol] + Ethanesulfonate [extracellular space] → ADP [cytosol] + H+ [cytosol] + Phosphate [cytosol] + Ethanesulfonate [cytosol]
   Genes: WP_090735798.1 and WP_090738245.1 and WP_090738249.1

16. Iron (II) transport via ABC system
   ATP [cytosol] + H2O [cytosol] + Fe2+ [extracellular space] → ADP [cytosol] + Fe2+ [cytosol] + H+ [cytosol] + Phosphate [cytosol]
   Genes: WP_090735638.1 or (WP_090733952.1 and WP_090734883.1)

17. Iron (III) transport via ABC system, EC 3.6.3.30
   ATP [cytosol] + H2O [cytosol] + Fe3+ [extracellular space] → ADP [cytosol] + Fe3+ [cytosol] + H+ [cytosol] + Phosphate [cytosol]
   Genes: WP_090733952.1 and WP_090734883.1

18. D-fructose transport via PEP:Pyr PTS
   Phosphoenolpyruvate [cytosol] + D-Fructose [extracellular space] → D-Fructose 1-phosphate [cytosol] + Pyruvate [cytosol]
   Genes: WP_090731836.1

19. D-galactonate transport via proton symport, reversible
   D-Galactonate [extracellular space] + H+ [extracellular space] ⇌ D-Galactonate [cytosol] + H+ [cytosol]

20. D-glucose transport via ABC system, EC 3.6.3.17
   ATP [cytosol] + H2O [cytosol] + D-Glucose [extracellular space] → ADP [cytosol] + D-Glucose [cytosol] + H+ [cytosol] + Phosphate [cytosol]
   Genes: WP_090735163.1 and WP_090737859.1 and WP_090738183.1

21. L glutamate transport via proton symport  reversible
   L-Glutamate [extracellular space] + H+ [extracellular space] ⇌ L-Glutamate [cytosol] + H+ [cytosol]
   Genes: WP_090732919.1

22. Na+/glutamate symport
   L-Glutamate [extracellular space] + Sodium [extracellular space] → L-Glutamate [cytosol] + Sodium [cytosol]
   Genes: WP_090732919.1

23. Glycine transport via ABC system
   ATP [cytosol] + H2O [cytosol] + Glycine [periplasm] → ADP [cytosol] + Glycine [cytosol] + H+ [cytosol] + Phosphate [cytosol]
   Genes: (WP_090731515.1 and WP_090731516.1 and WP_090731518.1 and WP_090731520.1) or (WP_090733038.1 and WP_090733040.1 and WP_090733042.1 and WP_090733044.1 and WP_090733046.1)

24. Glycine betaine transport via ABC system
   ATP [cytosol] + H2O [cytosol] + Glycine betaine [extracellular space] → ADP [cytosol] + Glycine betaine [cytosol] + H+ [cytosol] + Phosphate [cytosol]
   Genes: WP_090736741.1 and WP_090736744.1 and WP_090736747.1 and WP_090736860.1

25. Glycine betaine transport via proton symport, reversible
   Glycine betaine [extracellular space] + H+ [extracellular space] ⇌ Glycine betaine [cytosol] + H+ [cytosol]
   Genes: WP_090733437.1 or WP_090736277.1 or WP_090738280.1

26. Sn-Glycerol 3-phosphate transport via ABC system, EC 3.6.3.20
   ATP [cytosol] + H2O [cytosol] + Glycerol 3-phosphate [extracellular space] → ADP [cytosol] + Glycerol 3-phosphate [cytosol] + H+ [cytosol] + Phosphate [cytosol]
   Genes: WP_090733220.1 and WP_090735165.1 and WP_090735167.1 and WP_090735169.1

27. Hexanesulfonate transport via ABC system
   ATP [cytosol] + H2O [cytosol] + Hexanesulfonate [extracellular space] → ADP [cytosol] + H+ [cytosol] + Phosphate [cytosol] + Hexanesulfonate [cytosol]
   Genes: WP_090735798.1 and WP_090738245.1 and WP_090738249.1

28. Inositol transport in via proton symport
   H+ [extracellular space] + Myo-Inositol [extracellular space] ⇌ H+ [cytosol] + Myo-Inositol [cytosol]

29. Isethionate transport via ABC system
   ATP [cytosol] + H2O [cytosol] + Isethionate [extracellular space] → ADP [cytosol] + H+ [cytosol] + Phosphate [cytosol] + Isethionate [cytosol]
   Genes: WP_090735798.1 and WP_090738245.1 and WP_090738249.1

30. L lysine transport out via proton antiport reversible
   L-Lysine [cytosol] + H+ [extracellular space] → H+ [cytosol] + L-Lysine [extracellular space]
   Genes: WP_090732598.1

31. Maltose transport via ABC system, EC 3.6.3.19
   ATP [cytosol] + H2O [cytosol] + Maltose [extracellular space] → ADP [cytosol] + H+ [cytosol] + Maltose [cytosol] + Phosphate [cytosol]
   Genes: WP_090735163.1 and WP_090737859.1 and WP_090738183.1

32. MALTHPabc
   ATP [cytosol] + H2O [cytosol] + Maltoheptaose [extracellular space] → ADP [cytosol] + H+ [cytosol] + Maltoheptaose [cytosol] + Phosphate [cytosol]
   Genes: WP_090735163.1 and WP_090737859.1 and WP_090738183.1

33. L-methionine transport via ABC system
   ATP [cytosol] + H2O [cytosol] + L-Methionine [extracellular space] → ADP [cytosol] + H+ [cytosol] + L-Methionine [cytosol] + Phosphate [cytosol]
   Genes: WP_090733661.1 and WP_090733663.1 and WP_090733664.1

34. Magnesium transport in/out via permease (no H+)
   Magnesium [extracellular space] → Magnesium [cytosol]
   Genes: WP_090737835.1

35. Methanesulfonate transport via ABC system
   ATP [cytosol] + H2O [cytosol] + Methanesulfonate [extracellular space] → ADP [cytosol] + H+ [cytosol] + Methanesulfonate [cytosol] + Phosphate [cytosol]
   Genes: WP_090735798.1 and WP_090738245.1 and WP_090738249.1

36. NADH: quinone oxidoreductas, NQR-type
   4 H+ [cytosol] + Sodium [cytosol] + NADH [cytosol] + Ubiquinone-8 [cytosol] → NAD+ [cytosol] + Ubiquinol-8 [cytosol] + 3 H+ [periplasm] + Sodium [periplasm]
   Genes: WP_090733815.1 and WP_090733817.1 and WP_090733818.1 and WP_090733819.1 and WP_090733820.1 and WP_090734046.1

37. Sodium proton antiporter (H:NA is 2)
   Sodium [cytosol] + 2 H+ [extracellular space] → 2 H+ [cytosol] + Sodium [extracellular space]
   Genes: WP_090736679.1

38. Ammonia ireversible transport (periplasm)
   H+ [periplasm] + Ammonium [periplasm] → H+ [cytosol] + Ammonium [cytosol]
   Genes: WP_090734270.1

39. O-antigen unit (O5) translocase
   H+ [periplasm] + Undecaprenyl diphosphate galactose-rhamnose-mannose-abequose-acetyl [cytosol] → H+ [cytosol] + Undecaprenyl diphosphate galactose-rhamnose-mannose-abequose-acetyl [periplasm]

40. O-antigen unit (O5) translocase
   Undecaprenyl diphosphate galactose-rhamnose-mannose-abequose-acetyl [periplasm] → Undecaprenyl diphosphate galactose-rhamnose-mannose-abequose-acetyl [extracellular space]

41. Octadecanoate transport via proton symport
   H+ [periplasm] + Octadecanoate (n-C18:0) [periplasm] → H+ [cytosol] + Octadecanoate (n-C18:0) [cytosol]
   Genes: WP_090734426.1

42. Octadecenoate transport via proton symport
   H+ [periplasm] + Octadecenoate (n-C18:1) [periplasm] → H+ [cytosol] + Octadecenoate (n-C18:1) [cytosol]
   Genes: WP_090734426.1

43. Pdima translocase
   Phthiocerol dimycocerosate A (Mtb) [cytosol] → Phthiocerol dimycocerosate A (Mtb) [extracellular space]

44. Phosphate transport via ABC system, EC 3.6.3.27
   ATP [cytosol] + H2O [cytosol] + Phosphate [extracellular space] → ADP [cytosol] + H+ [cytosol] + 2 Phosphate [cytosol]
   Genes: WP_090732036.1 or (WP_090732036.1 and WP_090732038.1 and WP_090732039.1 and WP_090732040.1)

45. Putrescine transport via ABC system, EC 3.6.3.31
   ATP [cytosol] + H2O [cytosol] + Putrescine [extracellular space] → ADP [cytosol] + H+ [cytosol] + Phosphate [cytosol] + Putrescine [cytosol]
   Genes: WP_090734093.1 and WP_090734095.1 and WP_090734096.1 and WP_090734402.1

46. Agmatine/putrescine antiporter (periplasm)
   Putrescine [cytosol] + Agmatine [periplasm] ⇌ Agmatine [cytosol] + Putrescine [periplasm]

47. Raffinose transport in via proton symport
   H+ [extracellular space] + Raffinose [extracellular space] → H+ [cytosol] + Raffinose [cytosol]

48. D-ribose transport via ABC system, EC 3.6.3.17
   ATP [cytosol] + H2O [cytosol] + D-Ribose [extracellular space] → ADP [cytosol] + H+ [cytosol] + Phosphate [cytosol] + D-Ribose [cytosol]
   Genes: WP_090735163.1 and WP_090737859.1 and WP_090738183.1

49. L-serine transport via ABC system (periplasm)
   ATP [cytosol] + H2O [cytosol] + L-Serine [periplasm] → ADP [cytosol] + H+ [cytosol] + Phosphate [cytosol] + L-Serine [cytosol]
   Genes: WP_090733038.1 and WP_090733040.1 and WP_090733042.1 and WP_090733044.1 and WP_090733046.1

50. SKMt2
   H+ [extracellular space] + Shikimate [extracellular space] ⇌ H+ [cytosol] + Shikimate [cytosol]
   Genes: WP_090735952.1

51. Sulfate transport in via proton symport
   H+ [extracellular space] + Sulfate [extracellular space] → H+ [cytosol] + Sulfate [cytosol]
   Genes: WP_090735987.1 or WP_090738159.1

52. Sulfur diffusion
   Sulfur [extracellular space] ⇌ Sulfur [cytosol]
   Genes: none (spontaneous)

53. Sucrose ABC transporter (periplasm)
   ATP [cytosol] + H2O [cytosol] + Sucrose [periplasm] → ADP [cytosol] + H+ [cytosol] + Phosphate [cytosol] + Sucrose [cytosol]
   Genes: WP_090732612.1 and WP_090732614.1 and WP_090732887.1 and WP_090733907.1

54. Sulfoacetate transport via ABC system
   ATP [cytosol] + H2O [cytosol] + Sulfoacetate [extracellular space] → ADP [cytosol] + H+ [cytosol] + Phosphate [cytosol] + Sulfoacetate [cytosol]
   Genes: WP_090735798.1 and WP_090738245.1 and WP_090738249.1

55. Sulfate transport via ABC system, EC 3.6.3.25
   ATP [cytosol] + H2O [cytosol] + Sulfate [extracellular space] → ADP [cytosol] + H+ [cytosol] + Phosphate [cytosol] + Sulfate [cytosol]
   Genes: WP_090735987.1

56. Taurine transport via ABC system, EC 3.6.3.36
   ATP [cytosol] + H2O [cytosol] + Taurine [extracellular space] → ADP [cytosol] + H+ [cytosol] + Phosphate [cytosol] + Taurine [cytosol]
   Genes: (WP_090734506.1 and WP_090738134.1 and WP_090738249.1) or (WP_090735798.1 and WP_090738245.1 and WP_090738249.1)

57. Trehalose  transport via ABC system
   ATP [cytosol] + H2O [cytosol] + Trehalose [extracellular space] → ADP [cytosol] + H+ [cytosol] + Phosphate [cytosol] + Trehalose [cytosol]
   Genes: WP_090735163.1 and WP_090737859.1 and WP_090738183.1

58. Thiosulfate transport via ABC system, EC 3.6.3.25
   ATP [cytosol] + H2O [cytosol] + Thiosulfate [extracellular space] → ADP [cytosol] + H+ [cytosol] + Phosphate [cytosol] + Thiosulfate [cytosol]
   Genes: WP_090735987.1

59. Uracil transport in via proton symport
   H+ [extracellular space] + Uracil [extracellular space] → H+ [cytosol] + Uracil [cytosol]
   Genes: WP_090732204.1 or WP_090735618.1

60. Urate permease
   H+ [extracellular space] + Urate [extracellular space] ⇌ H+ [cytosol] + Urate [cytosol]
   Genes: WP_090736021.1

61. Xanthine transport in via proton symport
   H+ [extracellular space] + Xanthine [extracellular space] → H+ [cytosol] + Xanthine [cytosol]
   Genes: WP_090734948.1 or WP_090736021.1

62. D-xylose transport via ABC system
   ATP [cytosol] + H2O [cytosol] + D-Xylose [extracellular space] → ADP [cytosol] + H+ [cytosol] + Phosphate [cytosol] + D-Xylose [cytosol]
   Genes: (WP_090735163.1 and WP_090737859.1 and WP_090738183.1) or (WP_090736376.1 and WP_090737880.1 and WP_090737935.1) or (WP_090737989.1 and WP_090737991.1 and WP_090737993.1 and WP_090737995.1 and WP_090737997.1)

63. Zinc transport out via antiport
   Zinc [cytosol] + H+ [extracellular space] + Potassium [extracellular space] → H+ [cytosol] + Potassium [cytosol] + Zinc [extracellular space]
   Genes: WP_090735052.1

Genes: WP_090735798.1, WP_090738245.1, WP_090738249.1, WP_090735052.1, WP_090736741.1, WP_090736744.1, WP_090736747.1, WP_090736860.1, WP_090736094.1, WP_090731733.1, WP_090733160.1, WP_090735638.1, WP_090733952.1, WP_090734883.1, WP_090731836.1, WP_090735163.1, WP_090737859.1, WP_090738183.1, WP_090732919.1, WP_090731515.1, WP_090731516.1, WP_090731518.1, WP_090731520.1, WP_090733038.1, WP_090733040.1, WP_090733042.1, WP_090733044.1, WP_090733046.1, WP_090733437.1, WP_090736277.1, WP_090738280.1, WP_090733220.1, WP_090735165.1, WP_090735167.1, WP_090735169.1, WP_090732598.1, WP_090733661.1, WP_090733663.1, WP_090733664.1, WP_090737835.1, WP_090733815.1, WP_090733817.1, WP_090733818.1, WP_090733819.1, WP_090733820.1, WP_090734046.1, WP_090736679.1, WP_090734270.1, WP_090734426.1, WP_090732036.1, WP_090732038.1, WP_090732039.1, WP_090732040.1, WP_090734093.1, WP_090734095.1, WP_090734096.1, WP_090734402.1, WP_090735952.1, WP_090735987.1, WP_090738159.1, WP_090732612.1, WP_090732614.1, WP_090732887.1, WP_090733907.1, WP_090734506.1, WP_090738134.1, WP_090732204.1, WP_090735618.1, WP_090736021.1, WP_090734948.1, WP_090736376.1, WP_090737880.1, WP_090737935.1, WP_090737989.1, WP_090737991.1, WP_090737993.1, WP_090737995.1, WP_090737997.1